Cardiac muscle contraction - Carassius gibelio (silver crucian carp)
KEGG pathway cgib04260
Organism: Carassius gibelio (silver crucian carp) (Eukaryotes > Animals > Fishes > Cypriniformes)
Genes are placed on KEGG's reference pathway by orthology. The organism may not use every step.
Class: Organismal Systems > Circulatory system

Contraction of the heart is a complex process initiated by the electrical excitation of cardiac myocytes (excitation-contraction coupling, ECC). In cardiac myocytes, Ca2+ influx induced by activation of voltage-dependent L-type Ca channels (DHP receptors) upon membrane depolarization triggers the release of Ca2+ via Ca2+ release channels (ryanodine receptors) of sarcoplasmic reticulum (SR) through a Ca2+ -induced Ca release (CICR) mechanism. Ca2+ ions released via the CICR mechanism diffuse through the cytosolic space to contractile proteins to bind to troponinC resulting in the release of inhibition induced by troponinI. The Ca2+ binding to troponinC thereby triggers the sliding of thin and thick filaments, that is, the activation of a crossbridge and subsequent cardiac force development and/or cell shortening. Recovery occurs as Ca2+ is pumped out of the cell by the Na+/Ca2+ exchanger (NCX) or is returned to the sarcoplasmic reticulum (SR) by sarco(endo)plasmic Ca2+ -ATPase (SERCA) pumps on the non-junctional region of the SR.

## Interactions and regulation (reference wiring, genes placed by orthology)
* Key: -> activation, -| inhibition, => induced expression, =| repressed expression, --- binding, -+- dissociation, ..> indirect effect, -/- lost interaction, ... state change.
* the complex of trdn/127939034 [TRDN] + unm_hu7910/128017691 [ASPH] + ryr2b/ryr2a --- casq2 group (casq2, 127949651 [CASQ2], 128015299 [CASQ2], 128019939 [CASQ2])
* Calcium cation --- tnnc1b/127944441 [TNNC1]
* tnnc1b/127944441 [TNNC1] --- tnnt2b group (tnnt2b, tnnt2d, 127944184 [TNNT2], 127947474 [TNNT2], 127956147 [TNNT2], 127956452 [TNNT2], 127976166 [TNNT2], 127977653 [TNNT2], 128011979 [TNNT2], 128016014 [TNNT2])
* tnnt2b group --- tpm4b group (tpm4b, tpm4a, 127935180 [TPM1], 127947331 [TPM1], 127961807 [TPM1], 127978924 [TPM1], 128014098 [TPM1], 128016989 [TPM1], 127966368 [TPM2], 128021429 [TPM2], 127942743 [TPM4], 127951105 [TPM4])
* tpm4b group --- actc1b group (actc1b, acta1b, actc2, actc1a, acte1, 127938823 [ACTC1], 127938914 [ACTC1], 127947436 [ACTC1], 127949120 [ACTC1], 127976778 [ACTC1], 128020021 [ACTC1], 128026230 [ACTC1])
* actc1b group --- myh6 group (myh6, myh7, smyhc1, myl2a, myl2b, myl4, cmlc1, 127946301 [MYH6_7], 127950773 [MYH6_7], 128028498 [MYH6_7], 128028524 [MYH6_7], 128019022 [MYL2], 127957162 [MYL4], 127969344 [MYL4], 127988805 [MYL4], 127989724 [MYL4], 128025035 [MYL4])
* Calcium cation -+- tnnc1b/127944441 [TNNC1]
* tnnt2b group --- tnnc1b/127944441 [TNNC1]
* actc1b group -+- myh6 group

## Genes
* 127933261: sodium/calcium exchanger 1-like isoform X1 [K05849]
* actc1b (127933287): actin, alpha cardiac muscle 1b [K12314]
* 127934262: ubiquinol-cytochrome c reductase iron-sulfur subunit [K00411; EC 7.1.1.8]
* cox4i1 (127934740): cytochrome c oxidase subunit 4 [K02263]
* 127934746: sodium/potassium-transporting ATPase subunit alpha-2 [K01539; EC 7.2.2.13]
* 127934749: voltage-dependent calcium channel alpha-2/delta-1 [K04858]
* cacng6a (127934987): voltage-dependent calcium channel gamma-6 [K04871]
* 127935042: voltage-dependent calcium channel gamma-8 [K04873]
* 127935046: voltage-dependent calcium channel gamma-7 [K04872]
* 127935180: tropomyosin alpha-3 chain-like isoform X1 [K10373]
* slc9a1b (127935208): sodium/hydrogen exchanger 1b [K05742]
* 127935236: ubiquinol-cytochrome c reductase subunit 7 [K00417]
* 127935626: sodium/potassium-transporting ATPase subunit alpha-3-like [K01539; EC 7.2.2.13]
* tpm4b (127938098): tropomyosin 4 [K10375]
* myh6 (127938477): myosin heavy chain 6/7 [K17751]
* 127938823: actin, alpha cardiac muscle 1 [K12314]
* 127938914: actin, alpha cardiac muscle [K12314]
* 127939034: triadin [K23449]
* 127940731: voltage-dependent calcium channel gamma-4 [K04869]
* 127940822: voltage-dependent calcium channel gamma-1 [K04866]
* 127941595: P-type Ca2+ transporter type 2A [K05853; EC 7.2.2.10]
* 127941782: ubiquinol-cytochrome c reductase subunit 9 [K00419]
* 127941914: cytochrome c oxidase subunit 7b [K02271]
* 127941961: cytochrome c oxidase subunit 8 [K02273]
* slc8a4a (127942370): solute carrier family 8 member 4a [K05849]
* 127942743: tropomyosin 4 [K10375]
* myl4 (127942857): myosin light chain 4 [K12750]
* cacna2d2b (127942915): voltage-dependent calcium channel alpha-2/delta-2 [K04859]
* 127944184: troponin T, cardiac muscle [K12045]
* 127944433: voltage-dependent calcium channel gamma-5 [K04870]
* 127944441: troponin C, slow skeletal and cardiac muscles [K05865]
* 127944540: cytochrome c oxidase subunit 4 [K02263]
* 127944565: voltage-dependent calcium channel beta-3 [K04864]
* 127944594: ubiquinol-cytochrome c reductase core subunit 2 [K00415]
* 127944786: voltage-dependent calcium channel beta-3 [K04864]
* 127944898: sodium/potassium-transporting ATPase subunit beta [K01540]
* 127945872: cytochrome c oxidase subunit 6b [K02267]
* 127946301: myosin heavy chain 6/7 [K17751]
* 127946354: cytochrome c oxidase subunit 4 [K02263]
* 127946637: cytochrome c oxidase subunit 5a [K02264]
* cacna2d4b (127947311): voltage-dependent calcium channel alpha-2/delta-4 [K04861]
* 127947331: tropomyosin alpha-1 chain isoform X1 [K10373]
* 127947369: cytochrome c oxidase subunit 8 [K02273]
* 127947436: actin, alpha cardiac muscle 1-like [K12314]
* 127947474: troponin T, cardiac muscle [K12045]
* 127947776: voltage-dependent calcium channel beta-1 [K04862]
* 127948414: P-type Ca2+ transporter type 2A [K05853; EC 7.2.2.10]
* 127948930: sodium/potassium-transporting ATPase subunit alpha-1-like [K01539; EC 7.2.2.13]
* 127948931: sodium/potassium-transporting ATPase subunit alpha-1-like isoform X1 [K01539; EC 7.2.2.13]
* 127948932: sodium/potassium-transporting ATPase subunit alpha-1-like isoform X1 [K01539; EC 7.2.2.13]
* 127948971: voltage-dependent calcium channel gamma-2 [K04867]
* 127949120: actin, alpha skeletal muscle 2-like [K12314]
* atp1b1b (127949216): sodium/potassium-transporting ATPase subunit beta [K01540]
* 127949341: cytochrome c oxidase subunit 6a [K02266]
* 127949345: voltage-dependent calcium channel gamma-3 [K04868]
* 127949384: P-type Ca2+ transporter type 2A [K05853; EC 7.2.2.10]
* 127949651: calsequestrin 2 [K23445]
* atp1b3a (127950526): sodium/potassium-transporting ATPase subunit beta [K01540]
* 127950773: myosin heavy chain 6/7 [K17751]
* myh7 (127950774): myosin heavy chain 6/7 [K17751]
* atp1a2a (127950903): sodium/potassium-transporting ATPase subunit alpha-2 [K01539; EC 7.2.2.13]
* cacng3b (127950910): voltage-dependent calcium channel gamma-3 [K04868]
* 127951105: tropomyosin 4 [K10375]
* 127951825: voltage-dependent calcium channel gamma-4 [K04869]
* cacng2a (127951861): voltage-dependent calcium channel gamma-2 [K04867]
* 127951872: voltage-dependent calcium channel gamma-1 [K04866]
* 127952356: P-type Ca2+ transporter type 2A [K05853; EC 7.2.2.10]
* 127952906: voltage-dependent calcium channel gamma-3 [K04868]
* 127953142: ubiquinol-cytochrome c reductase core subunit 2 [K00415]
* cacng5b (127953426): voltage-dependent calcium channel gamma-5 [K04870]
* 127953689: cytochrome c oxidase subunit 6a [K02266]
* 127953709: voltage-dependent calcium channel beta-1 [K04862]
* 127956147: troponin T, cardiac muscle [K12045]
* cacna1c (127956189): voltage-dependent calcium channel L type alpha-1C [K04850]
* 127956452: troponin T, cardiac muscle [K12045]
* 127956800: voltage-dependent calcium channel alpha-2/delta-1 [K04858]
* cacna2d4a (127956880): voltage-dependent calcium channel alpha-2/delta-4 [K04861]
* myl2a (127957130): myosin regulatory light chain 2 [K10351]
* 127957133: cytochrome c oxidase subunit 7c [K02272]
* cmlc1 (127957160): myosin light chain 4 [K12750]
* 127957162: myosin light chain 4 [K12750]
* atp2a3 (127957211): P-type Ca2+ transporter type 2A [K05853; EC 7.2.2.10]
* 127957754: sodium/calcium exchanger 2-like isoform X1 [K05849]
* 127957936: sodium/potassium-transporting ATPase subunit gamma-like [K01538]
* 127958740: sodium/potassium-transporting ATPase subunit beta [K01540]
* 127959336: sodium/hydrogen exchanger 7-like isoform X1 [K12041]
* 127959340: voltage-dependent calcium channel alpha-2/delta-2 [K04859]
* 127959422: voltage-dependent calcium channel gamma-2 [K04867]
* uqcrh (127959781): ubiquinol-cytochrome c reductase subunit 6 [K00416]
* 127959786: sodium/potassium-transporting ATPase subunit beta [K01540]
* 127959916: cytochrome c oxidase subunit 6c [K02268]
* tnnt2b (127960008): troponin T, cardiac muscle [K12045]
* cacng4a (127960076): voltage-dependent calcium channel gamma-4 [K04869]
* cacng5a (127960077): voltage-dependent calcium channel gamma-5 [K04870]
* cacng1a (127960078): voltage-dependent calcium channel gamma-1 [K04866]
* cacnb4b (127960198): voltage-dependent calcium channel beta-4 [K04865]
* 127960254: ubiquinol-cytochrome c reductase cytochrome c1 subunit [K00413]
* unm_hu7910 (127961195): aspartate beta-hydroxylase [K00476; EC 1.14.11.16]
* cacnb2a (127961472): voltage-dependent calcium channel beta-2 [K04863]
* uqcrfs1 (127961696): ubiquinol-cytochrome c reductase iron-sulfur subunit [K00411; EC 7.1.1.8]
* slc8a4b (127961711): solute carrier family 8 member 4b [K05849]
* 127961807: tropomyosin alpha-1 chain-like [K10373]
* myl2b (127963050): myosin regulatory light chain 2 [K10351]
* 127963129: voltage-dependent calcium channel L type alpha-1D [K04851]
* cacna2d3a (127963142): voltage-dependent calcium channel alpha-2/delta-3 [K04860]
* 127963416: cytochrome c oxidase subunit 6a [K02266]
* 127963602: P-type Ca2+ transporter type 2A [K05853; EC 7.2.2.10]
* cacna1sb (127963663): voltage-dependent calcium channel L type alpha-1S [K04857]
* 127963679: cytochrome c oxidase subunit 5b [K02265]
* cacna1fb (127964170): voltage-dependent calcium channel L type alpha-1F [K04853]
* 127964447: voltage-dependent calcium channel beta-4 [K04865]
* casq2 (127964849): calsequestrin 2 [K23445]
* 127965920: cytochrome c oxidase subunit 5b [K02265]
* 127966368: tropomyosin 2 [K10374]
* 127966837: sodium/hydrogen exchanger 6-like [K12041]
* slc8a1a (127967808): sodium/calcium exchanger 1a isoform X1 [K05849]
* 127968377: voltage-dependent calcium channel L type alpha-1D [K04851]
* cacna2d3 (127968378): voltage-dependent calcium channel alpha-2/delta-3 [K04860]
* 127969056: cytochrome c oxidase subunit 7a [K02270]
* 127969344: myosin light chain 4 [K12750]
* 127969502: ubiquinol-cytochrome c reductase core subunit 2 [K00415]
* 127970279: cytochrome c oxidase subunit 5b [K02265]
* 127970737: cytochrome c oxidase subunit 7a [K02270]
* acta1b (127970770): actin alpha 1, skeletal muscle b [K12314]
* slc8a3 (127970774): sodium/calcium exchanger 3 isoform X1 [K05849]
* 127971635: sodium/hydrogen exchanger 6-like [K12041]
* 127971692: ubiquinol-cytochrome c reductase subunit 8 [K00418]
* atp1b4 (127971977): sodium/potassium-transporting ATPase subunit beta [K01540]
* 127972886: sodium/potassium-transporting ATPase subunit beta [K01540]
* 127972942: sodium/calcium exchanger 2-like isoform X1 [K05849]
* 127973732: voltage-dependent calcium channel L type alpha-1C [K04850]
* cacna2d1a (127974291): voltage-dependent calcium channel alpha-2/delta-1 [K04858]
* 127974388: sodium/potassium-transporting ATPase subunit alpha-3 isoform X1 [K01539; EC 7.2.2.13]
* cacng7b (127974515): voltage-dependent calcium channel gamma-7 [K04872]
* 127974623: cytochrome c oxidase subunit 6b [K02267]
* 127974998: sodium/hydrogen exchanger 1-like [K05742]
* cacng6b (127975235): voltage-dependent calcium channel gamma-6 [K04871]
* cacng8b (127975547): voltage-dependent calcium channel gamma-8 [K04873]
* 127976166: troponin T, cardiac muscle [K12045]
* slc8a1b (127976295): sodium/calcium exchanger 1b isoform X1 [K05849]
* ryr2b (127976444): ryanodine receptor 2 [K04962]
* 127976467: cytochrome c oxidase subunit 7a [K02270]
* 127976778: actin, alpha skeletal muscle [K12314]
* 127977265: voltage-dependent calcium channel alpha-2/delta-1 [K04858]
* 127977653: troponin T, cardiac muscle [K12045]
* 127977759: ubiquinol-cytochrome c reductase iron-sulfur subunit [K00411; EC 7.1.1.8]
* 127977873: cytochrome c oxidase subunit 5a [K02264]
* 127978718: voltage-dependent calcium channel gamma-7 [K04872]
* 127978724: voltage-dependent calcium channel gamma-8 [K04873]
* uqcrb (127978756): ubiquinol-cytochrome c reductase subunit 7 [K00417]
* 127978774: voltage-dependent calcium channel gamma-6 [K04871]
* 127978924: tropomyosin alpha-3 chain isoform X1 [K10373]
* 127979057: sodium/potassium-transporting ATPase subunit beta [K01540]
* atp1a3a (127979328): sodium/potassium-transporting ATPase subunit alpha-3a [K01539; EC 7.2.2.13]
* 127983475: cytochrome c oxidase subunit 7a [K02270]
* 127983478: cytochrome c oxidase subunit 7a [K02270]
* actc2 (127983981): actin, alpha, cardiac muscle 2 [K12314]
* actc1a (127984180): actin, alpha cardiac muscle 1a [K12314]
* si:dkey-85n7.8 (127984295): COX8 domain-containing protein [K02273]
* trdn (127984305): triadin [K23449]
* 127985664: voltage-dependent calcium channel gamma-3 [K04868]
* atp2a2b (127985745): P-type Ca2+ transporter type 2A [K05853; EC 7.2.2.10]
* uqcr10 (127986114): ubiquinol-cytochrome c reductase subunit 9 [K00419]
* 127986382: cytochrome c oxidase subunit 7b [K02271]
* 127986589: cytochrome c oxidase subunit 8 [K02273]
* cacna1sa (127987679): voltage-dependent calcium channel L type alpha-1S [K04857]
* 127987892: cytochrome c oxidase subunit 7c [K02272]
* tpm4a (127987911): tropomyosin 4 [K10375]
* fxyd2 (127987958): sodium/potassium-transporting ATPase subunit gamma [K01538]
* uqcr11 (127988073): ubiquinol-cytochrome c reductase subunit 10 [K00420]
* 127988805: myosin light chain 4 [K12750]
* 127989724: myosin light chain 4 [K12750]
* 128003574: sodium/potassium-transporting ATPase subunit beta [K01540]
* 128004872: sodium/calcium exchanger 2-like isoform X1 [K05849]
* 128007784: P-type Ca2+ transporter type 2A [K05853; EC 7.2.2.10]
* 128011118: voltage-dependent calcium channel beta-3 [K04864]
* 128011305: voltage-dependent calcium channel beta-3 [K04864]
* 128011484: sodium/potassium-transporting ATPase subunit beta [K01540]
* tnnc1b (128011574): troponin C, slow skeletal and cardiac muscles [K05865]
* 128011979: troponin T, cardiac muscle [K12045]
* 128012821: sodium/potassium-transporting ATPase subunit alpha-1-like [K01539; EC 7.2.2.13]
* smyhc1 (128012824): myosin heavy chain 6/7 [K17751]
* atp1a1a.4 (128012895): sodium/potassium-transporting ATPase subunit alpha-1a.4 [K01539; EC 7.2.2.13]
* 128013568: cytochrome c oxidase subunit 6b [K02267]
* 128013636: cytochrome c oxidase subunit 4 [K02263]
* tnnt2d (128014052): troponin T, cardiac muscle [K12045]
* 128014098: tropomyosin alpha-1 chain-like isoform X1 [K10373]
* 128014320: cytochrome c oxidase subunit 5a [K02264]
* 128014547: cytochrome c oxidase subunit 8 [K02273]
* acte1 (128014725): beta-actin-like protein 2 [K12314]
* 128015247: ubiquinol-cytochrome c reductase subunit 6 [K00416]
* 128015299: calsequestrin 2 [K23445]
* 128015303: voltage-dependent calcium channel gamma-2 [K04867]
* 128015412: voltage-dependent calcium channel beta-4 [K04865]
* 128015460: voltage-dependent calcium channel gamma-5 [K04870]
* 128015466: voltage-dependent calcium channel gamma-1 [K04866]
* 128015589: sodium/potassium-transporting ATPase subunit beta [K01540]
* slc9a7 (128015707): sodium/hydrogen exchanger 7 isoform X1 [K12041]
* 128015948: ubiquinol-cytochrome c reductase cytochrome c1 subunit [K00413]
* 128015971: cytochrome c oxidase subunit 6c [K02268]
* 128015996: voltage-dependent calcium channel alpha-2/delta-2 [K04859]
* 128016014: troponin T, cardiac muscle [K12045]
* uqcrc1 (128016221): ubiquinol-cytochrome c reductase core subunit 1 [K00414]
* 128016436: voltage-dependent calcium channel beta-2 [K04863]
* 128016684: ubiquinol-cytochrome c reductase iron-sulfur subunit [K00411; EC 7.1.1.8]
* 128016989: tropomyosin alpha-1 chain [K10373]
* 128017069: P-type Ca2+ transporter type 2A [K05853; EC 7.2.2.10]
* 128017691: aspartate beta-hydroxylase [K00476; EC 1.14.11.16]
* cacna1fa (128018341): voltage-dependent calcium channel L type alpha-1F [K04853]
* 128018452: cytochrome c oxidase subunit 6a [K02266]
* 128018620: voltage-dependent calcium channel L type alpha-1S [K04857]
* 128018705: voltage-dependent calcium channel L type alpha-1F [K04853]
* 128018909: P-type Ca2+ transporter type 2A [K05853; EC 7.2.2.10]
* 128019022: myosin regulatory light chain 2 [K10351]
* 128019939: calsequestrin 2 [K23445]
* 128019995: sodium/potassium-transporting ATPase subunit alpha-1 [K01539; EC 7.2.2.13]
* cacnb4a (128020013): voltage-dependent calcium channel beta-4 [K04865]
* 128020021: actin, alpha skeletal muscle 2 [K12314]
* 128020721: cytochrome c oxidase subunit 5b [K02265]
* 128021174: sodium/hydrogen exchanger 6-like [K12041]
* 128021429: tropomyosin 2 [K10374]
* 128022121: voltage-dependent calcium channel L type alpha-1D [K04851]
* 128022123: voltage-dependent calcium channel alpha-2/delta-3 [K04860]
* 128022208: sodium/calcium exchanger 1-like isoform X1 [K05849]
* atp2a1l (128024912): P-type Ca2+ transporter type 2A [K05853; EC 7.2.2.10]
* 128024966: ubiquinol-cytochrome c reductase core subunit 2 [K00415]
* 128025035: myosin light chain 4 [K12750]
* cox7a2l (128025270): cytochrome c oxidase subunit 7a [K02270]
* ryr2a (128025589): ryanodine receptor 2 [K04962]
* 128025847: cytochrome c oxidase subunit 5b [K02265]
* 128026031: sodium/calcium exchanger 3-like isoform X1 [K05849]
* 128026230: actin, alpha skeletal muscle 2-like [K12314]
* 128026474: cytochrome c oxidase subunit 7a [K02270]
* 128026987: sodium/potassium-transporting ATPase subunit beta [K01540]
* 128027206: sodium/potassium-transporting ATPase subunit beta [K01540]
* 128027255: sodium/hydrogen exchanger 6-like [K12041]
* 128027466: ubiquinol-cytochrome c reductase subunit 8 [K00418]
* 128028498: myosin heavy chain 6/7 [K17751]
* 128028524: myosin heavy chain 6/7 [K17751]
* atp1b3b (128028728): sodium/potassium-transporting ATPase subunit beta [K01540]
* cox7a1 (128029274): cytochrome c oxidase subunit 7a [K02270]
* 128029520: sodium/calcium exchanger 2-like isoform X1 [K05849]
* 128030171: voltage-dependent calcium channel gamma-7 [K04872]
* 128030322: sodium/hydrogen exchanger 1-like [K05742]
* 128030739: sodium/potassium-transporting ATPase subunit alpha-3-like [K01539; EC 7.2.2.13]
* 128030773: voltage-dependent calcium channel gamma-6 [K04871]
* 128030775: voltage-dependent calcium channel gamma-8 [K04873]
* 128031131: cytochrome c oxidase subunit 6b [K02267]
* 128031368: cytochrome c oxidase subunit 7a [K02270]
* COX1 (9222066): cytochrome c oxidase subunit I [K02256; EC 7.1.1.9]
* COX2 (9222067): cytochrome c oxidase subunit II [K02261]
* COX3 (9222070): cytochrome c oxidase subunit III [K02262]
* CYTB (9222076): cytochrome b [K00412]

## Compounds on the reference map, across all species
Calcium cation; H+; Potassium cation; Sodium cation

## Related pathways
* Calcium signaling pathway
